Pathway: Purine metabolism - Erwinia billingiae
KEGG pathway ebi00230
Organism: Erwinia billingiae (Prokaryotes > Bacteria > Enterobacteria > Erwinia)
Derived from the reference map by orthology, which does not show that the pathway is active here.
Class: Metabolism > Nucleotide metabolism

De novo purine biosynthesis, PRPP + glutamine => IMP (module M00048, complete in this genome)
(1) 5-Phospho-alpha-D-ribose 1-diphosphate + L-Glutamine => 5-Phosphoribosylamine. 5-Phosphoribosylamine + Diphosphate + L-Glutamate <=> L-Glutamine + 5-Phospho-alpha-D-ribose 1-diphosphate + H2O (R01072, EC 2.4.2.14). Catalysed by amidophosphoribosyltransferase: purF (EbC_31050).
(2) 5-Phosphoribosylamine => 5'-Phosphoribosylglycinamide. ATP + 5-Phosphoribosylamine + Glycine <=> ADP + Orthophosphate + 5'-Phosphoribosylglycinamide (R04144, EC 6.3.4.13). Catalysed by phosphoribosylamine---glycine ligase: purD (EbC_02760).
(3) 5'-Phosphoribosylglycinamide => 5'-Phosphoribosyl-N-formylglycinamide. 10-Formyltetrahydrofolate + 5'-Phosphoribosylglycinamide <=> Tetrahydrofolate + 5'-Phosphoribosyl-N-formylglycinamide (R04325, EC 2.1.2.2). Catalysed by phosphoribosylglycinamide formyltransferase 1: purN (EbC_33550). Alternatively: Formate + ATP + 5'-Phosphoribosylglycinamide <=> ADP + Orthophosphate + 5'-Phosphoribosyl-N-formylglycinamide (R06974, EC 6.3.1.21). Catalysed by phosphoribosylglycinamide formyltransferase 2: purT (EbC_24940).
(4) 5'-Phosphoribosyl-N-formylglycinamide => 2-(Formamido)-N1-(5'-phosphoribosyl)acetamidine. ATP + 5'-Phosphoribosyl-N-formylglycinamide + L-Glutamine + H2O <=> ADP + Orthophosphate + 2-(Formamido)-N1-(5'-phosphoribosyl)acetamidine + L-Glutamate (R04463, EC 6.3.5.3). Catalysed by phosphoribosylformylglycinamidine synthase: purL (EbC_34000).
(5) 2-(Formamido)-N1-(5'-phosphoribosyl)acetamidine => Aminoimidazole ribotide. ATP + 2-(Formamido)-N1-(5'-phosphoribosyl)acetamidine <=> ADP + Orthophosphate + Aminoimidazole ribotide (R04208, EC 6.3.3.1). Catalysed by phosphoribosylformylglycinamidine cyclo-ligase: purM (EbC_33540).
(6) Aminoimidazole ribotide => 5-Carboxyamino-1-(5-phospho-D-ribosyl)imidazole. ATP + Aminoimidazole ribotide + HCO3- <=> ADP + Orthophosphate + 5-Carboxyamino-1-(5-phospho-D-ribosyl)imidazole (R07404, EC 6.3.4.18). Catalysed by 5-(carboxyamino)imidazole ribonucleotide synthase: purK (EbC_11210).
(7) 5-Carboxyamino-1-(5-phospho-D-ribosyl)imidazole <=> 1-(5-Phospho-D-ribosyl)-5-amino-4-imidazolecarboxylate (R07405, EC 5.4.99.18). Catalysed by 5-(carboxyamino)imidazole ribonucleotide mutase: purE (EbC_11220).
(8) 1-(5-Phospho-D-ribosyl)-5-amino-4-imidazolecarboxylate <=> 1-(5'-Phosphoribosyl)-5-amino-4-(N-succinocarboxamide)-imidazole. ATP + 1-(5-Phospho-D-ribosyl)-5-amino-4-imidazolecarboxylate + L-Aspartate <=> ADP + Orthophosphate + 1-(5'-Phosphoribosyl)-5-amino-4-(N-succinocarboxamide)-imidazole (R04591, EC 6.3.2.6). Catalysed by phosphoribosylaminoimidazole-succinocarboxamide synthase: purC (EbC_33360).
(9) 1-(5'-Phosphoribosyl)-5-amino-4-(N-succinocarboxamide)-imidazole <=> 1-(5'-Phosphoribosyl)-5-amino-4-imidazolecarboxamide. 1-(5'-Phosphoribosyl)-5-amino-4-(N-succinocarboxamide)-imidazole <=> Fumarate + 1-(5'-Phosphoribosyl)-5-amino-4-imidazolecarboxamide (R04559, EC 4.3.2.2). Catalysed by adenylosuccinate lyase: purB (EbC_16890).
(10) 1-(5'-Phosphoribosyl)-5-amino-4-imidazolecarboxamide => 1-(5'-Phosphoribosyl)-5-formamido-4-imidazolecarboxamide. 10-Formyltetrahydrofolate + 1-(5'-Phosphoribosyl)-5-amino-4-imidazolecarboxamide <=> Tetrahydrofolate + 1-(5'-Phosphoribosyl)-5-formamido-4-imidazolecarboxamide (R04560, EC 2.1.2.3). Catalysed by phosphoribosylaminoimidazolecarboxamide formyltransferase / IMP cyclohydrolase: EbC_02770.
(11) 1-(5'-Phosphoribosyl)-5-formamido-4-imidazolecarboxamide <=> IMP. IMP + H2O <=> 1-(5'-Phosphoribosyl)-5-formamido-4-imidazolecarboxamide (R01127, EC 3.5.4.10). Catalysed by phosphoribosylaminoimidazolecarboxamide formyltransferase / IMP cyclohydrolase: EbC_02770.

Adenine ribonucleotide degradation, AMP => Urate (module M00958, complete in this genome)
(1) AMP => IMP. Reaction R00181. No gene is listed for this step.
(2) IMP => Inosine. IMP + H2O <=> Inosine + Orthophosphate (R01126, EC 3.1.3.5). Catalysed by 5'-nucleotidase: nagD (EbC_12670); 5'/3'-nucleotidase: surE (EbC_35250); 5'-nucleotidase / UDP-sugar diphosphatase: ushA (EbC_10580).
(3) From the substrate of step 1: AMP => Adenosine. AMP + H2O <=> Adenosine + Orthophosphate (R00183, EC 3.1.3.5). Catalysed by 5'-nucleotidase: nagD; 5'/3'-nucleotidase: surE; 5'-nucleotidase / UDP-sugar diphosphatase: ushA.
(4) Adenosine => Inosine. Adenosine + H2O <=> Inosine + Ammonia (R01560, EC 3.5.4.4). Catalysed by adenosine deaminase: add (EbC_19680); purine-nucleoside/S-methyl-5'-thioadenosine phosphorylase / adenosine deaminase: EbC_05250, EbC_34590.
(5) Inosine <=> Hypoxanthine. Inosine + Orthophosphate <=> Hypoxanthine + alpha-D-Ribose 1-phosphate (R01863, EC 2.4.2.1). Catalysed by purine-nucleoside phosphorylase: deoD (EbC_06110); purine-nucleoside/S-methyl-5'-thioadenosine phosphorylase / adenosine deaminase: EbC_05250, EbC_34590; purine/pyrimidine-nucleoside phosphorylase: EbC_09540.
(6) Hypoxanthine => Xanthine. Hypoxanthine + NAD+ + H2O <=> Xanthine + NADH + H+ (R01768, EC 1.17.1.4). Catalysed by xanthine dehydrogenase small subunit: EbC_22730; xanthine dehydrogenase large subunit: EbC_22720.
(7) Xanthine => Urate. Xanthine + NAD+ + H2O <=> Urate + NADH + H+ (R02103, EC 1.17.1.4). Catalysed by xanthine dehydrogenase small subunit: EbC_22730; xanthine dehydrogenase large subunit: EbC_22720.

Guanine ribonucleotide biosynthesis, IMP => GDP,GTP (module M00050, complete in this genome)
(1) IMP => Xanthosine 5'-phosphate. IMP + NAD+ + H2O <=> Xanthosine 5'-phosphate + NADH + H+ (R01130, EC 1.1.1.205). Catalysed by IMP dehydrogenase: imdH (EbC_33670).
(2) Xanthosine 5'-phosphate => GMP. ATP + Xanthosine 5'-phosphate + Ammonia <=> AMP + Diphosphate + GMP (R01230, EC 6.3.5.2). Catalysed by GMP synthase (glutamine-hydrolysing): EbC_26140, guaA (EbC_33660). Alternatively: ATP + Xanthosine 5'-phosphate + L-Glutamine + H2O <=> AMP + Diphosphate + GMP + L-Glutamate (R01231, EC 6.3.5.2). Catalysed by GMP synthase (glutamine-hydrolysing): EbC_26140, guaA.
(3) GMP <=> GDP. ATP + GMP <=> ADP + GDP (R00332, EC 2.7.4.8). Catalysed by guanylate kinase: gmk (EbC_00460).
(4) GDP <=> GTP. ATP + GDP <=> ADP + GTP (R00330, EC 2.7.4.6). Catalysed by nucleoside-diphosphate kinase: ndk (EbC_33800).

Adenine ribonucleotide biosynthesis, IMP => ADP,ATP (module M00049, complete in this genome)
(1) IMP => N6-(1,2-Dicarboxyethyl)-AMP. GTP + IMP + L-Aspartate <=> GDP + Orthophosphate + N6-(1,2-Dicarboxyethyl)-AMP (R01135, EC 6.3.4.4). Catalysed by adenylosuccinate synthase: purA (EbC_04570).
(2) N6-(1,2-Dicarboxyethyl)-AMP => AMP. N6-(1,2-Dicarboxyethyl)-AMP <=> Fumarate + AMP (R01083, EC 4.3.2.2). Catalysed by adenylosuccinate lyase: purB.
(3) AMP <=> ADP. ATP + AMP <=> 2 ADP (R00127, EC 2.7.4.3). Catalysed by adenylate kinase: adk (EbC_10530).
(4) ADP <=> ATP. ATP + NDP <=> ADP + Nucleoside triphosphate (R00331, EC 2.7.4.6). Catalysed by nucleoside-diphosphate kinase: ndk.

Deoxyribonucleotide biosynthesis, ADP/GDP/CDP/UDP => dATP/dGTP/dCTP/dUTP (module M00053, complete in this genome)
(1) ADP => dADP. dADP + Thioredoxin disulfide + H2O <=> Thioredoxin + ADP (R02017, EC 1.17.4.1). Catalysed by ribonucleoside-diphosphate reductase alpha chain: nrdE (EbC_34420), nrdA (EbC_30430); ribonucleoside-diphosphate reductase beta chain: nrdB (EbC_30440), nrdF (EbC_34430).
(2) dADP <=> dATP. ATP + dADP <=> ADP + dATP (R01137, EC 2.7.4.6). Catalysed by nucleoside-diphosphate kinase: ndk.
(3) New starting compound: GDP => dGDP. dGDP + Thioredoxin disulfide + H2O <=> GDP + Thioredoxin (R02019, EC 1.17.4.1). Catalysed by ribonucleoside-diphosphate reductase alpha chain: nrdE, nrdA; ribonucleoside-diphosphate reductase beta chain: nrdB, nrdF.
(4) dGDP <=> dGTP. ATP + dGDP <=> ADP + dGTP (R01857, EC 2.7.4.6). Catalysed by nucleoside-diphosphate kinase: ndk.
(5) New starting compound: CDP => dCDP. dCDP + Thioredoxin disulfide + H2O <=> Thioredoxin + CDP (R02024, EC 1.17.4.1). Catalysed by ribonucleoside-diphosphate reductase alpha chain: nrdE, nrdA; ribonucleoside-diphosphate reductase beta chain: nrdB, nrdF.
(6) dCDP => dCTP. ATP + dCDP <=> ADP + dCTP (R02326, EC 2.7.4.6). Catalysed by nucleoside-diphosphate kinase: ndk.
(7) New starting compound: UDP => dUDP. dUDP + Thioredoxin disulfide + H2O <=> Thioredoxin + UDP (R02018, EC 1.17.4.1). Catalysed by ribonucleoside-diphosphate reductase alpha chain: nrdE, nrdA; ribonucleoside-diphosphate reductase beta chain: nrdB, nrdF.
(8) dUDP => dUTP. ATP + dUDP <=> ADP + dUTP (R02331, EC 2.7.4.6). Catalysed by nucleoside-diphosphate kinase: ndk.

Guanine ribonucleotide degradation, GMP => Urate (module M00959, complete in this genome)
(1) GMP => Guanosine. GMP + H2O <=> Guanosine + Orthophosphate (R01227, EC 3.1.3.5). Catalysed by 5'-nucleotidase: nagD; 5'/3'-nucleotidase: surE; 5'-nucleotidase / UDP-sugar diphosphatase: ushA.
(2) Guanosine <=> Guanine. Guanosine + Orthophosphate <=> Guanine + alpha-D-Ribose 1-phosphate (R02147, EC 2.4.2.1). Catalysed by purine-nucleoside phosphorylase: deoD; purine-nucleoside/S-methyl-5'-thioadenosine phosphorylase / adenosine deaminase: EbC_05250, EbC_34590; purine/pyrimidine-nucleoside phosphorylase: EbC_09540.
(3) Guanine => Xanthine. Guanine + H2O <=> Xanthine + Ammonia (R01676, EC 3.5.4.3). Catalysed by guanine deaminase: guaD (EbC_22740).
(4) Xanthine => Urate. Reaction R02103 (EbC_22730, EbC_22720), as in step 7 of module M00958.

Purine degradation, xanthine => urea (module M00546, partly present)
(1) Xanthine => Urate. Reaction R02103 (EbC_22730, EbC_22720), as in step 7 of module M00958.
(2) Urate => 5-Hydroxyisourate. Urate + NADH + H+ + Oxygen <=> 5-Hydroxyisourate + NAD+ + H2O (R09514, EC 1.14.13.113). Catalysed by FAD-dependent urate hydroxylase: EbC_22690; FAD-dependent urate hydroxylase: EbC_37270.
(3) 5-Hydroxyisourate => 5-Hydroxy-2-oxo-4-ureido-2,5-dihydro-1H-imidazole-5-carboxylate. 5-Hydroxyisourate + H2O <=> 5-Hydroxy-2-oxo-4-ureido-2,5-dihydro-1H-imidazole-5-carboxylate (R06601, EC 3.5.2.17). Catalysed by 5-hydroxyisourate hydrolase: EbC_08660, EbC_23270.
(4) 5-Hydroxy-2-oxo-4-ureido-2,5-dihydro-1H-imidazole-5-carboxylate => (S)-Allantoin. 5-Hydroxy-2-oxo-4-ureido-2,5-dihydro-1H-imidazole-5-carboxylate <=> (S)-Allantoin + CO2 (R06604, EC 4.1.1.97). Catalysed by 2-oxo-4-hydroxy-4-carboxy-5-ureidoimidazoline decarboxylase: EbC_08650.
(5) (S)-Allantoin <=> Allantoate. (S)-Allantoin + H2O <=> Allantoate (R02425, EC 3.5.2.5). Catalysed by allantoinase: EbC_44990; allantoinase: EbC_08530.
(6) Allantoate <=> Urea. Reaction R02422. No gene is listed for this step.

Further reactions
  D-Ribose 5-phosphate => 5-Phospho-alpha-D-ribose 1-diphosphate. ATP + D-Ribose 5-phosphate <=> AMP + 5-Phospho-alpha-D-ribose 1-diphosphate (R01049, EC 2.7.6.1). Catalysed by ribose-phosphate pyrophosphokinase: prs (EbC_18240), EbC_41500.
  1-(5'-Phosphoribosyl)-5-amino-4-imidazolecarboxamide <=> 5-Amino-4-imidazolecarboxyamide. 1-(5'-Phosphoribosyl)-5-amino-4-imidazolecarboxamide + Diphosphate <=> 5-Amino-4-imidazolecarboxyamide + 5-Phospho-alpha-D-ribose 1-diphosphate (R04378, EC 2.4.2.7). Catalysed by adenine phosphoribosyltransferase: apt (EbC_10430).
  AMP => Adenine. AMP + H2O <=> Adenine + D-Ribose 5-phosphate (R00182, EC 3.2.2.4). Catalysed by AMP nucleosidase: amn (EbC_28650); pyrimidine/purine-5'-nucleotide nucleosidase: EbC_35630.
  Adenine => Hypoxanthine. Adenine + H2O <=> Hypoxanthine + Ammonia (R01244, EC 3.5.4.2). Catalysed by adenine deaminase: ade (EbC_19590).
  Hypoxanthine => IMP. IMP + Diphosphate <=> Hypoxanthine + 5-Phospho-alpha-D-ribose 1-diphosphate (R01132, EC 2.4.2.8). Catalysed by hypoxanthine phosphoribosyltransferase: hpt (EbC_07770).
  Adenine <=> Deoxyadenosine. Deoxyadenosine + Orthophosphate <=> Adenine + 2-Deoxy-D-ribose 1-phosphate (R02557, EC 2.4.2.1). Catalysed by purine-nucleoside phosphorylase: deoD.
  dAMP <=> dADP. ATP + dAMP <=> ADP + dADP (R01547, EC 2.7.4.3). Catalysed by adenylate kinase: adk.
  dAMP <=> Deoxyadenosine. dAMP + H2O <=> Deoxyadenosine + Orthophosphate (R02088, EC 3.1.3.5, 3.1.3.89). Catalysed by 5'-nucleotidase: nagD; 5'/3'-nucleotidase: surE; 5'-deoxynucleotidase: EbC_30820; 5'-nucleotidase / UDP-sugar diphosphatase: ushA.
  Deoxyadenosine => Deoxyinosine. Deoxyadenosine + H2O <=> Deoxyinosine + Ammonia (R02556, EC 3.5.4.4). Catalysed by adenosine deaminase: add.
  Deoxyinosine <=> Hypoxanthine. Deoxyinosine + Orthophosphate <=> Hypoxanthine + 2-Deoxy-D-ribose 1-phosphate (R02748, EC 2.4.2.1). Catalysed by purine-nucleoside phosphorylase: deoD.
  AMP <=> Adenine. AMP + Diphosphate <=> Adenine + 5-Phospho-alpha-D-ribose 1-diphosphate (R00190, EC 2.4.2.7). Catalysed by adenine phosphoribosyltransferase: apt.
  Inosine <=> IMP. ATP + Inosine <=> ADP + IMP (R01131, EC 2.7.1.73). Catalysed by inosine kinase: gsk (EbC_10550).
  Adenosine <=> Adenine. Adenosine + Orthophosphate <=> Adenine + alpha-D-Ribose 1-phosphate (R01561, EC 2.4.2.1). Catalysed by purine-nucleoside phosphorylase: deoD; purine-nucleoside/S-methyl-5'-thioadenosine phosphorylase / adenosine deaminase: EbC_05250, EbC_34590; purine/pyrimidine-nucleoside phosphorylase: EbC_09540.
  Xanthine => Xanthosine 5'-phosphate. Xanthosine 5'-phosphate + Diphosphate <=> Xanthine + 5-Phospho-alpha-D-ribose 1-diphosphate (R02142, EC 2.4.2.22, 2.4.2.8). Catalysed by hypoxanthine phosphoribosyltransferase: hpt; xanthine phosphoribosyltransferase: gpt (EbC_08820).
  Xanthosine 5'-phosphate => Xanthosine. Xanthosine 5'-phosphate + H2O <=> Xanthosine + Orthophosphate (R02719, EC 3.1.3.5). Catalysed by 5'-nucleotidase: nagD; 5'/3'-nucleotidase: surE; 5'-nucleotidase / UDP-sugar diphosphatase: ushA.
  Xanthosine <=> Xanthine. Xanthosine + Orthophosphate <=> Xanthine + alpha-D-Ribose 1-phosphate (R02297, EC 2.4.2.1). Catalysed by purine-nucleoside phosphorylase: deoD; purine/pyrimidine-nucleoside phosphorylase: EbC_09540.
  (S)-Allantoin <=> (R)(-)-Allantoin (R03925, EC 5.1.99.3). Catalysed by allantoin racemase: EbC_08520.
  Allantoate => (S)-Ureidoglycine. Allantoate + H2O <=> (S)-Ureidoglycine + Ammonia + CO2 (R02423, EC 3.5.3.9). Catalysed by allantoate deiminase: amaB (EbC_08640).
  Oxalureate => Oxamate + Carbamoyl phosphate. Carbamoyl phosphate + Oxamate <=> Orthophosphate + Oxalureate (R02937, EC 2.1.3.5). Catalysed by oxamate carbamoyltransferase: EbC_08550.
  Oxamate => Oxalate + Ammonia. Oxamate + H2O <=> Oxalate + Ammonia (R11617, EC 3.5.1.126). Catalysed by oxamate amidohydrolase: ggt (EbC_08570).
  (S)-Ureidoglycine => Glycine + Oxalureate. (S)-Ureidoglycine + Glyoxylate <=> Glycine + Oxalureate (R10908, EC 2.6.1.112). Catalysed by (S)-ureidoglycine---glyoxylate transaminase: pucG (EbC_08630).
  P1,P4-Bis(5'-adenosyl)tetraphosphate => ADP. P1,P4-Bis(5'-adenosyl)tetraphosphate + H2O <=> 2 ADP (R00125, EC 3.6.1.41). Catalysed by bis(5'-nucleosyl)-tetraphosphatase (symmetrical): apaH (EbC_06890).
  ATP => AMP. ATP + H2O <=> AMP + Diphosphate (R00087, EC 3.6.1.9). Catalysed by nucleoside triphosphate diphosphatase: mazG (EbC_35460).
  ATP => 3',5'-Cyclic AMP. ATP <=> 3',5'-Cyclic AMP + Diphosphate (R00089, EC 4.6.1.1). Catalysed by adenylate cyclase, class 1: cyaA (EbC_02100).
  3',5'-Cyclic AMP => AMP. 3',5'-Cyclic AMP + H2O <=> AMP (R00191, EC 3.1.4.53). Catalysed by 3',5'-cyclic-AMP phosphodiesterase: icc (EbC_38560), icc (EbC_33430).
  ATP => dATP. ATP + Formate <=> dATP + CO2 + H2O (R11634, EC 1.1.98.6). Catalysed by ribonucleoside-triphosphate reductase (formate): nrdD (EbC_39860).
  GMP => IMP. IMP + Ammonia + NADP+ <=> GMP + NADPH + H+ (R01134, EC 1.7.1.7). Catalysed by GMP reductase: guaC (EbC_07350).
  GMP <=> Guanosine. ATP + Guanosine <=> ADP + GMP (R01228, EC 2.7.1.73). Catalysed by inosine kinase: gsk.
  Guanine => GMP. GMP + Diphosphate <=> Guanine + 5-Phospho-alpha-D-ribose 1-diphosphate (R01229, EC 2.4.2.22, 2.4.2.8). Catalysed by hypoxanthine phosphoribosyltransferase: hpt; xanthine phosphoribosyltransferase: gpt.
  dGTP => dGMP. dGTP + H2O <=> dGMP + Diphosphate (R01855, EC 3.6.1.-). Catalysed by XTP/dITP diphosphohydrolase: EbC_36740.
  dGMP <=> Deoxyguanosine. dGMP + H2O <=> Deoxyguanosine + Orthophosphate (R01968, EC 3.1.3.5, 3.1.3.89). Catalysed by 5'-nucleotidase: nagD; 5'/3'-nucleotidase: surE; 5'-deoxynucleotidase: EbC_30820; 5'-nucleotidase / UDP-sugar diphosphatase: ushA.
  dGMP <=> dGDP. ATP + dGMP <=> ADP + dGDP (R02090, EC 2.7.4.8). Catalysed by guanylate kinase: gmk.
  N6-Succino-2-amino-2'-deoxyadenylate => dZMP. N6-Succino-2-amino-2'-deoxyadenylate <=> dZMP + Fumarate (R12851, EC 4.3.2.2). Catalysed by adenylosuccinate lyase: purB.
  dZMP => dZDP. dZMP + ATP <=> dZDP + ADP (R12852, EC 2.7.4.8). Catalysed by guanylate kinase: gmk.
  dZDP => dZTP. dZDP + ATP <=> dZTP + ADP (R12853, EC 2.7.4.6). Catalysed by nucleoside-diphosphate kinase: ndk.
  Deoxyguanosine <=> Guanine. Deoxyguanosine + Orthophosphate <=> Guanine + 2-Deoxy-D-ribose 1-phosphate (R01969, EC 2.4.2.1). Catalysed by purine-nucleoside phosphorylase: deoD.
  dGTP => Deoxyguanosine. dGTP + H2O <=> Deoxyguanosine + Triphosphate (R01856, EC 3.1.5.1). Catalysed by dGTPase: dgt (EbC_08030).
  GTP => GMP. GTP + H2O <=> GMP + Diphosphate (R00426, EC 3.6.1.9). Catalysed by nucleoside triphosphate diphosphatase: mazG.
  GTP => Guanosine 3'-diphosphate 5'-triphosphate. ATP + GTP <=> AMP + Guanosine 3'-diphosphate 5'-triphosphate (R00429, EC 2.7.6.5). Catalysed by GTP pyrophosphokinase: relA (EbC_35470); GTP diphosphokinase / guanosine-3',5'-bis(diphosphate) 3'-diphosphatase: spoT (EbC_00440).
  Guanosine 3'-diphosphate 5'-triphosphate <=> Guanosine 3',5'-bis(diphosphate). Guanosine 3'-diphosphate 5'-triphosphate + H2O <=> Guanosine 3',5'-bis(diphosphate) + Orthophosphate (R03409, EC 3.6.1.11, 3.6.1.40). Catalysed by exopolyphosphatase / guanosine-5'-triphosphate,3'-diphosphate pyrophosphatase: ppx (EbC_33600), gppA (EbC_01920).
  Guanosine 3',5'-bis(diphosphate) <=> GDP. Guanosine 3',5'-bis(diphosphate) + H2O <=> GDP + Diphosphate (R00336, EC 3.1.7.2). Catalysed by GTP diphosphokinase / guanosine-3',5'-bis(diphosphate) 3'-diphosphatase: spoT.
  GTP => 3',5'-Cyclic GMP. GTP <=> 3',5'-Cyclic GMP + Diphosphate (R00434, EC 4.6.1.1). Catalysed by adenylate cyclase, class 1: cyaA.
  GTP => dGTP. GTP + Formate <=> dGTP + CO2 + H2O (R11633, EC 1.1.98.6). Catalysed by ribonucleoside-triphosphate reductase (formate): nrdD.
  ITP => IDP. ITP + H2O <=> IDP + Orthophosphate (R00719, EC 3.6.1.73). Catalysed by inosine/xanthosine triphosphatase: EbC_06540.
  IDP <=> ITP. ATP + IDP <=> ADP + ITP (R00722, EC 2.7.4.6). Catalysed by nucleoside-diphosphate kinase: ndk.
  ITP => IMP. ITP + H2O <=> IMP + Diphosphate (R00720, EC 3.6.1.66). Catalysed by XTP/dITP diphosphohydrolase: EbC_36740; nucleoside triphosphate diphosphatase: mazG.
  ADP-ribose => D-Ribose 5-phosphate. ADP-ribose + H2O <=> AMP + D-Ribose 5-phosphate (R01054, EC 3.6.1.13, 3.6.1.-). Catalysed by ADP-ribose diphosphatase: EbC_38580; ADP compounds hydrolase: nudE (EbC_41970).
  alpha-D-Ribose 1-phosphate <=> D-Ribose 5-phosphate (R01057, EC 5.4.2.2, 5.4.2.7). Catalysed by phosphoglucomutase: pgm (EbC_12800); phosphopentomutase: deoB (EbC_06100).
  XTP => Xanthosine 5'-phosphate. XTP + H2O <=> Xanthosine 5'-phosphate + Diphosphate (R02720, EC 3.6.1.66). Catalysed by XTP/dITP diphosphohydrolase: EbC_36740.
  dIDP <=> dITP. ATP + dIDP <=> ADP + dITP (R03530, EC 2.7.4.6). Catalysed by nucleoside-diphosphate kinase: ndk.
  dITP => 2'-Deoxyinosine 5'-phosphate. dITP + H2O <=> 2'-Deoxyinosine 5'-phosphate + Diphosphate (R03531, EC 3.6.1.66). Catalysed by XTP/dITP diphosphohydrolase: EbC_36740.
  2',3'-Cyclic AMP => 3'-AMP. 2',3'-Cyclic AMP + H2O <=> 3'-AMP (R03537, EC 3.1.4.16). Catalysed by 2',3'-cyclic-nucleotide 2'-phosphodiesterase / 3'-nucleotidase: cpdB (EbC_04690).
  3'-AMP => Adenosine. 3'-AMP + H2O <=> Adenosine + Orthophosphate (R01562, EC 3.1.3.6). Catalysed by 2',3'-cyclic-nucleotide 2'-phosphodiesterase / 3'-nucleotidase: cpdB; 5'/3'-nucleotidase: surE.
  2',3'-Cyclic GMP => Guanosine 3'-phosphate. 2',3'-Cyclic GMP + H2O <=> Guanosine 3'-phosphate (R05135, EC 3.1.4.16). Catalysed by 2',3'-cyclic-nucleotide 2'-phosphodiesterase / 3'-nucleotidase: cpdB.
  Guanosine 3'-phosphate => Guanosine. Guanosine 3'-phosphate + H2O <=> Guanosine + Orthophosphate (R02148, EC 3.1.3.6). Catalysed by 2',3'-cyclic-nucleotide 2'-phosphodiesterase / 3'-nucleotidase: cpdB; 5'/3'-nucleotidase: surE.
  Sulfate => Adenylyl sulfate. ATP + Sulfate <=> Diphosphate + Adenylyl sulfate (R00529, EC 2.7.7.4). Catalysed by sulfate adenylyltransferase subunit 1: cysN (EbC_35320); sulfate adenylyltransferase subunit 2: cysD (EbC_35330).
  Adenylyl sulfate => 3'-Phosphoadenylyl sulfate. ATP + Adenylyl sulfate <=> ADP + 3'-Phosphoadenylyl sulfate (R00509, EC 2.7.1.25). Catalysed by adenylylsulfate kinase: cysC (EbC_35310).

Modules complete in this genome
  De novo purine biosynthesis, PRPP + glutamine => IMP (M00048)
  Adenine ribonucleotide biosynthesis, IMP => ADP,ATP (M00049)
  Guanine ribonucleotide biosynthesis, IMP => GDP,GTP (M00050)
  Deoxyribonucleotide biosynthesis, ADP/GDP/CDP/UDP => dATP/dGTP/dCTP/dUTP (M00053)
  PRPP biosynthesis, ribose-5P => PRPP (M00005)
  Guanine ribonucleotide degradation, GMP => Urate (M00959)
  Adenine ribonucleotide degradation, AMP => Urate (M00958)
